Organism: Dichomitus squalens. Proteins placed by automatic annotation (unreviewed entries).

Member: 2-(3-amino-3-carboxypropyl)histidine synthase (EC 2.5.1.108). Genes: BD310DRAFT_915161 (A0A4Q9P6P0)
  L-histidyl-[translation elongation factor 2] + S-adenosyl-L-methionine = 2-[(3S)-amino-3-carboxypropyl]-L-histidyl-[translation elongation factor 2] + S-methyl-5'-thioadenosine + H(+) [RHEA:36783]
Member: diphthine methyl ester synthase (EC 2.1.1.314). Genes: BD310DRAFT_855137 (A0A4Q9MKX4)
  2-[(3S)-amino-3-carboxypropyl]-L-histidyl-[translation elongation factor 2] + 4 S-adenosyl-L-methionine = diphthine methyl ester-[translation elongation factor 2] + 4 S-adenosyl-L-homocysteine + 3 H(+) [RHEA:42652]
Member. Genes: BD310DRAFT_936306 (A0A4Q9NX15)
  2 [3Fe-4S](0)-[protein] + 2 Fe(2+)-[Dph3] + NADH = 2 [4Fe-4S](1+)-[protein] + 2 [Dph3] + NAD(+) + H(+) [RHEA:71239]
  [3Fe-4S](1+)-[protein] + Fe(2+)-[Dph3] = [3Fe-4S](0)-[protein] + Fe(3+)-[Dph3] [RHEA:71235]
Other members. Genes: BD310DRAFT_947434 (A0A4Q9PZY7)

Pathway: peptidyl-diphthamide biosynthesis (protein modification) in Dichomitus squalens.
